Organism: Saccharopolyspora phatthalungensis. Proteins placed by automatic annotation (unreviewed entries).

Member: anhydro-N-acetylmuramic acid kinase (EC 2.7.1.170). Genes: anmK (BJ970_003040, A0A840Q4V0)
  1,6-anhydro-N-acetyl-beta-muramate + ATP + H2O = N-acetyl-D-muramate 6-phosphate + ADP + H(+) [RHEA:24952]

Pathway: peptidoglycan recycling (cell wall biogenesis) in Saccharopolyspora phatthalungensis.
